Organism: Rhamnella rubrinervis. Proteins placed by automatic annotation (unreviewed entries).

Sub-pathway: isopentenyl diphosphate from 1-deoxy-D-xylulose 5-phosphate
Step 1 of 6: 1-deoxy-D-xylulose-5-phosphate reductoisomerase (EC 1.1.1.267). Genes: FNV43_RR19787 (A0A8K0GSR5)
  2-C-methyl-D-erythritol 4-phosphate + NADP(+) = 1-deoxy-D-xylulose 5-phosphate + NADPH + H(+) [RHEA:13717]
Step 4 of 6: 2-C-methyl-D-erythritol 2,4-cyclodiphosphate synthase (EC 4.6.1.12). Genes: FNV43_RR09330 (A0A8K0H9W9)
  4-CDP-2-C-methyl-D-erythritol 2-phosphate = 2-C-methyl-D-erythritol 2,4-cyclic diphosphate + CMP [RHEA:23864]

Not placed at a step:
Other members. Genes: FNV43_RR18943 (A0A8K0E784)

Pathway: isopentenyl diphosphate biosynthesis via DXP pathway (isoprenoid biosynthesis) in Rhamnella rubrinervis.
